Iron-sulfur cluster biosynthesis in Clostridium fessum

Class: Cofactor biosynthesis. Proteins placed by automatic annotation (unreviewed entries).

Member: cysteine desulfurase (EC 2.8.1.7). Genes: nifS (C7U56_11155, A0A2T3FP94)
  (sulfur carrier)-H + L-cysteine = (sulfur carrier)-SH + L-alanine [RHEA:43892]
